Organism: Halopseudomonas laoshanensis. Proteins placed by automatic annotation (unreviewed entries).

Sub-pathway: UDP-N-acetyl-alpha-D-glucosamine from N-acetyl-alpha-D-glucosamine 1-phosphate
Step 1 of 1: UDP-N-acetylglucosamine diphosphorylase (EC 2.7.7.23); glucosamine-1-phosphate N-acetyltransferase (EC 2.3.1.157). Genes: glmU (DT594_12015, A0A7V7KVL5)
  N-acetyl-alpha-D-glucosamine 1-phosphate + UTP + H(+) = UDP-N-acetyl-alpha-D-glucosamine + diphosphate [RHEA:13509]
  alpha-D-glucosamine 1-phosphate + acetyl-CoA = N-acetyl-alpha-D-glucosamine 1-phosphate + CoA + H(+) [RHEA:13725]

Pathway: UDP-N-acetyl-alpha-D-glucosamine biosynthesis (nucleotide-sugar biosynthesis) in Halopseudomonas laoshanensis.
